L-phenylalanine biosynthesis in Maritalea mobilis

Class: Amino-acid biosynthesis. Proteins placed by automatic annotation (unreviewed entries).

Sub-pathway: phenylpyruvate from prephenate
Step 1 of 1: prephenate dehydratase (EC 4.2.1.51). Genes: ATL17_2298 (A0A4R6VVK5)
  prephenate + H(+) = 3-phenylpyruvate + CO2 + H2O [RHEA:21648]
